Pyridoxine 5'-phosphate biosynthesis in Paramesorhizobium leguminum

Class: Cofactor biosynthesis. Proteins placed by automatic annotation (unreviewed entries).

Sub-pathway: pyridoxine 5'-phosphate from D-erythrose 4-phosphate
Step 4 of 5: 4-hydroxythreonine-4-phosphate dehydrogenase (EC 1.1.1.262). Genes: pdxA (C7477_107180, A0A318T7R9)
  4-(phosphooxy)-L-threonine + NAD(+) = 3-amino-2-oxopropyl phosphate + CO2 + NADH [RHEA:32275]
Step 5 of 5: pyridoxine 5'-phosphate synthase (EC 2.6.99.2). Genes: pdxJ (C7477_102187, A0A318T9D7)
  3-amino-2-oxopropyl phosphate + 1-deoxy-D-xylulose 5-phosphate = pyridoxine 5'-phosphate + phosphate + 2 H2O + H(+) [RHEA:15265]
